Phospholipid biosynthesis in Cognaticolwellia beringensis NB097-1

Genome GCF_002076895.1 (Gammaproteobacteria); 7 of 8 orthologous groups present.

- PlsB, Glycerol-3-phosphate O-acyltransferase (COG2937; EC 2.3.1.15): B5D82_RS07245 (WP_245807580.1, 814 aa), B5D82_RS14590 (WP_081152536.1, 367 aa)
  sn-glycerol 3-phosphate + an acyl-CoA = a 1-acyl-sn-glycero-3-phosphate + CoA
- PlsC, 1-acyl-sn-glycerol-3-phosphate acyltransferase (COG0204; EC 2.3.1.51): B5D82_RS00625 (WP_081148390.1, 257 aa), B5D82_RS03165 (WP_245807546.1, 197 aa), B5D82_RS08680 (WP_081150830.1, 304 aa)
  a 1-acyl-sn-glycero-3-phosphate + an acyl-CoA = a 1,2-diacyl-sn-glycero-3-phosphate + CoA
- CdsA, CDP-diglyceride synthetase (COG0575; EC 2.7.7.41): B5D82_RS16315 (WP_081153018.1, 288 aa)
  a 1,2-diacyl-sn-glycero-3-phosphate + CTP + H(+) = a CDP-1,2-diacyl-sn-glycerol + diphosphate
- Cls, Phosphatidylserine/phosphatidylglycerophosphate/cardiolipin synthase (COG1502; EC 2.7.8.8): B5D82_RS06925 (WP_081150207.1, 443 aa), B5D82_RS17520 (WP_081153379.1, 492 aa)
  a CDP-1,2-diacyl-sn-glycerol + L-serine = a 1,2-diacyl-sn-glycero-3-phospho-L-serine + CMP + H(+)
- Psd, Phosphatidylserine decarboxylase (COG0688; EC 4.1.1.65): B5D82_RS09755 (WP_081151160.1, 293 aa)
  a 1,2-diacyl-sn-glycero-3-phospho-L-serine + H(+) = a 1,2-diacyl-sn-glycero-3-phosphoethanolamine + CO2
- PgsA, Phosphatidylglycerophosphate synthase (COG0558; EC 2.7.8.5): B5D82_RS05715 (WP_081149881.1, 225 aa), B5D82_RS18670 (WP_094122833.1, 192 aa)
  a CDP-1,2-diacyl-sn-glycerol + sn-glycerol 3-phosphate = a 1,2-diacyl-sn-glycero-3-phospho-(1'-sn-glycero-3'-phosphate) + CMP + H(+)
- PgpA, Phosphatidylglycerophosphatase A (COG1267; EC 3.1.3.27): B5D82_RS01775 (WP_081148739.1, 157 aa)
  a 1,2-diacyl-sn-glycero-3-phospho-(1'-sn-glycero-3'-phosphate) + H2O = a 1,2-diacyl-sn-glycero-3-phospho-(1'-sn-glycerol) + phosphate
Not found in this genome: PgpB (COG0671)
